IMP biosynthesis via de novo pathway in Francisella opportunistica

Class: Purine metabolism. Proteins placed by automatic annotation (unreviewed entries).

Sub-pathway: IMP from 5-formamido-1-(5-phospho-D-ribosyl)imidazole-4-carboxamide
Step 1 of 1: IMP cyclohydrolase (EC 3.5.4.10); phosphoribosylaminoimidazolecarboxamide formyltransferase (EC 2.1.2.3). Genes: purH (CGC43_00750, A0A345JPH2)
  IMP + H2O = 5-formamido-1-(5-phospho-D-ribosyl)imidazole-4-carboxamide [RHEA:18445]
  (6R)-10-formyltetrahydrofolate + 5-amino-1-(5-phospho-beta-D-ribosyl)imidazole-4-carboxamide = 5-formamido-1-(5-phospho-D-ribosyl)imidazole-4-carboxamide + (6S)-5,6,7,8-tetrahydrofolate [RHEA:22192]

Sub-pathway: N(1)-(5-phospho-D-ribosyl)glycinamide from 5-phospho-alpha-D-ribose 1-diphosphate
Step 1 of 2: amidophosphoribosyltransferase (EC 2.4.2.14). Genes: purF (CGC43_08355, A0A345JTD8)
  5-phospho-beta-D-ribosylamine + L-glutamate + diphosphate = 5-phospho-alpha-D-ribose 1-diphosphate + L-glutamine + H2O [RHEA:14905]

Sub-pathway: N(2)-formyl-N(1)-(5-phospho-D-ribosyl)glycinamide from N(1)-(5-phospho-D-ribosyl)glycinamide (10-formyl THF route)
Step 1 of 1: phosphoribosylglycinamide formyltransferase 1 (EC 2.1.2.2). Genes: purN (CGC43_06920, A0A345JSN3)
  N(1)-(5-phospho-beta-D-ribosyl)glycinamide + (6R)-10-formyltetrahydrofolate = N(2)-formyl-N(1)-(5-phospho-beta-D-ribosyl)glycinamide + (6S)-5,6,7,8-tetrahydrofolate + H(+) [RHEA:15053]

Sub-pathway: N(2)-formyl-N(1)-(5-phospho-D-ribosyl)glycinamide from N(1)-(5-phospho-D-ribosyl)glycinamide (formate route)
Step 1 of 1: phosphoribosylglycinamide formyltransferase 2 (EC 6.3.1.21). Genes: purT (CGC43_08540, A0A345JTG7)
  N(1)-(5-phospho-beta-D-ribosyl)glycinamide + formate + ATP = N(2)-formyl-N(1)-(5-phospho-beta-D-ribosyl)glycinamide + ADP + phosphate + H(+) [RHEA:24829]

Sub-pathway: 5-amino-1-(5-phospho-D-ribosyl)imidazole from N(2)-formyl-N(1)-(5-phospho-D-ribosyl)glycinamide
Step 1 of 2: phosphoribosylformylglycinamidine synthase (EC 6.3.5.3). Genes: purL (CGC43_08350, A0A345JTD7)
  N(2)-formyl-N(1)-(5-phospho-beta-D-ribosyl)glycinamide + L-glutamine + ATP + H2O = 2-formamido-N(1)-(5-O-phospho-beta-D-ribosyl)acetamidine + L-glutamate + ADP + phosphate + H(+) [RHEA:17129]
Step 2 of 2: phosphoribosylformylglycinamidine cyclo-ligase (EC 6.3.3.1). Genes: purM (CGC43_06930, A0A345JSN5)
  2-formamido-N(1)-(5-O-phospho-beta-D-ribosyl)acetamidine + ATP = 5-amino-1-(5-phospho-beta-D-ribosyl)imidazole + ADP + phosphate + H(+) [RHEA:23032]

Sub-pathway: 5-amino-1-(5-phospho-D-ribosyl)imidazole-4-carboxylate from 5-amino-1-(5-phospho-D-ribosyl)imidazole (N5-CAIR route)
Step 1 of 2: 5-(carboxyamino)imidazole ribonucleotide synthase (EC 6.3.4.18). Genes: purK (CGC43_06910, A0A345JSN1)
  5-amino-1-(5-phospho-beta-D-ribosyl)imidazole + hydrogencarbonate + ATP = 5-carboxyamino-1-(5-phospho-D-ribosyl)imidazole + ADP + phosphate + 2 H(+) [RHEA:19317]
Step 2 of 2: 5-(carboxyamino)imidazole ribonucleotide mutase (EC 5.4.99.18). Genes: purE (CGC43_06915, A0A345JSN2)
  5-carboxyamino-1-(5-phospho-D-ribosyl)imidazole + H(+) = 5-amino-1-(5-phospho-D-ribosyl)imidazole-4-carboxylate [RHEA:13193]

Sub-pathway: 5-amino-1-(5-phospho-D-ribosyl)imidazole-4-carboxamide from 5-amino-1-(5-phospho-D-ribosyl)imidazole-4-carboxylate
Step 1 of 2: phosphoribosylaminoimidazolesuccinocarboxamide synthase (EC 6.3.2.6); phosphoribosylamine--glycine ligase (EC 6.3.4.13). Genes: purD (CGC43_06925, A0A345JSN4)
  5-amino-1-(5-phospho-D-ribosyl)imidazole-4-carboxylate + L-aspartate + ATP = (2S)-2-[5-amino-1-(5-phospho-beta-D-ribosyl)imidazole-4-carboxamido]succinate + ADP + phosphate + 2 H(+) [RHEA:22628]
  5-phospho-beta-D-ribosylamine + glycine + ATP = N(1)-(5-phospho-beta-D-ribosyl)glycinamide + ADP + phosphate + H(+) [RHEA:17453]
Step 2 of 2: adenylosuccinate lyase (EC 4.3.2.2). Genes: CGC43_08340 (A0A345JTD5)
  (2S)-2-[5-amino-1-(5-phospho-beta-D-ribosyl)imidazole-4-carboxamido]succinate = 5-amino-1-(5-phospho-beta-D-ribosyl)imidazole-4-carboxamide + fumarate [RHEA:23920]
  N(6)-(1,2-dicarboxyethyl)-AMP = fumarate + AMP [RHEA:16853]
